H1-4
Organism: Mus musculus (translated from human by orthology)
Evidence: text mining, prediction, high-throughput screens or automatic expansion of pathway diagrams; not curated as such by hand
Identifier: P43274
Protein name: Histone H1.4

Text-mined or predicted regulation:
Transcription factors without a cited paper, each regulates transcription of H1-4: Bclaf1, Gtf2b, Gtf2f1, Jund, Kat2a, Mef2c, Pax5, Sin3a, Smarca4, Taf7, Tbp, Tcf12 [ENCODE-proximal]; E2f4, Fos, Gata3, Tal1, Tfap2c [PAZAR, DoRothEA confidence D]; Ep300 [ENCODE-distal, ENCODE-proximal]; Ets1 [ENCODE-proximal, PAZAR, DoRothEA confidence D]; Foxa1 [ENCODE-distal, PAZAR, DoRothEA confidence D]; Foxa2, Hdac2, Hnf4a, Sp1, Tcf4 [ENCODE-distal]; Klf5, Zbtb33 [ReMap, DoRothEA confidence D]; Usf2 [ENCODE-proximal, ReMap, DoRothEA confidence D]